Mycobactin biosynthesis in Actinopolyspora biskrensis

Class: Siderophore biosynthesis. Proteins placed by automatic annotation (unreviewed entries).

Other members. Genes: FHR84_002225 (A0A852YY09)
